A KEGG organism pathway
Organism: Agarivorans sediminis (Prokaryotes > Bacteria > other Gammaproteobacteria > Agarivorans)
Genes are placed on KEGG's reference pathway by orthology. The organism may not use every step.

## Reactions
UDP-N-acetyl-alpha-D-glucosamine => UDP-N-acetyl-3-(1-carboxyvinyl)-D-glucosamine. Phosphoenolpyruvate + UDP-N-acetyl-alpha-D-glucosamine <=> UDP-N-acetyl-3-(1-carboxyvinyl)-D-glucosamine + Orthophosphate (R00660, EC 2.5.1.7). Catalysed by UDP-N-acetylglucosamine 1-carboxyvinyltransferase: murA (M0C34_17285).
UDP-N-acetyl-3-(1-carboxyvinyl)-D-glucosamine => UDP-N-acetylmuramate. UDP-N-acetylmuramate + NAD+ <=> UDP-N-acetyl-3-(1-carboxyvinyl)-D-glucosamine + NADH + H+ (R03191, EC 1.3.1.98). Catalysed by UDP-N-acetylmuramate dehydrogenase: murB (M0C34_02275).
UDP-N-acetylmuramate => UDP-N-acetylmuramoyl-L-alanine. ATP + UDP-N-acetylmuramate + L-Alanine <=> ADP + Orthophosphate + UDP-N-acetylmuramoyl-L-alanine (R03193, EC 6.3.2.8). Catalysed by UDP-N-acetylmuramate--alanine ligase: murC (M0C34_17145).
UDP-N-acetylmuramoyl-L-alanine => UDP-N-acetylmuramoyl-L-alanyl-D-glutamate. ATP + UDP-N-acetylmuramoyl-L-alanine + D-Glutamate <=> ADP + Orthophosphate + UDP-N-acetylmuramoyl-L-alanyl-D-glutamate (R02783, EC 6.3.2.9). Catalysed by UDP-N-acetylmuramoylalanine--D-glutamate ligase: murD (M0C34_17160).
UDP-N-acetylmuramoyl-L-alanyl-gamma-D-glutamyl-L-lysine + D-Alanyl-D-alanine => UDPMurNAc(oyl-L-Ala-D-gamma-Glu-L-Lys-D-Ala-D-Ala). ATP + UDP-N-acetylmuramoyl-L-alanyl-gamma-D-glutamyl-L-lysine + D-Alanyl-D-alanine <=> ADP + Orthophosphate + UDPMurNAc(oyl-L-Ala-D-gamma-Glu-L-Lys-D-Ala-D-Ala) (R04573, EC 6.3.2.10). Catalysed by UDP-N-acetylmuramoyl-tripeptide--D-alanyl-D-alanine ligase: murF (M0C34_17170).
UDPMurNAc(oyl-L-Ala-D-gamma-Glu-L-Lys-D-Ala-D-Ala) + di-trans,poly-cis-Undecaprenyl phosphate => MurAc(oyl-L-Ala-D-gamma-Glu-L-Lys-D-Ala-D-Ala)-diphospho-undecaprenol. UDPMurNAc(oyl-L-Ala-D-gamma-Glu-L-Lys-D-Ala-D-Ala) + di-trans,poly-cis-Undecaprenyl phosphate <=> UMP + MurAc(oyl-L-Ala-D-gamma-Glu-L-Lys-D-Ala-D-Ala)-diphospho-undecaprenol (R05629, EC 2.7.8.13). Catalysed by phospho-N-acetylmuramoyl-pentapeptide-transferase: mraY (M0C34_17165).
MurAc(oyl-L-Ala-D-gamma-Glu-L-Lys-D-Ala-D-Ala)-diphospho-undecaprenol => Undecaprenyl-diphospho-N-acetylmuramoyl-(N-acetylglucosamine)-L-alanyl-gamma-D-glutamyl-L-lysyl-D-alanyl-D-alanine. MurAc(oyl-L-Ala-D-gamma-Glu-L-Lys-D-Ala-D-Ala)-diphospho-undecaprenol + UDP-N-acetyl-alpha-D-glucosamine <=> Undecaprenyl-diphospho-N-acetylmuramoyl-(N-acetylglucosamine)-L-alanyl-gamma-D-glutamyl-L-lysyl-D-alanyl-D-alanine + UDP (R05662, EC 2.4.1.227). Catalysed by UDP-N-acetylglucosamine--N-acetylmuramyl-(pentapeptide) pyrophosphoryl-undecaprenol N-acetylglucosamine transferase: murG (M0C34_17150).
UDP-N-acetylmuramoyl-L-alanyl-D-glutamate => UDP-N-acetylmuramoyl-L-alanyl-gamma-D-glutamyl-meso-2,6-diaminopimelate. ATP + UDP-N-acetylmuramoyl-L-alanyl-D-glutamate + meso-2,6-Diaminoheptanedioate <=> ADP + Orthophosphate + UDP-N-acetylmuramoyl-L-alanyl-gamma-D-glutamyl-meso-2,6-diaminopimelate (R02788, EC 6.3.2.13). Catalysed by UDP-N-acetylmuramoyl-L-alanyl-D-glutamate--2,6-diaminopimelate ligase: murE (M0C34_17175).
UDP-N-acetylmuramoyl-L-alanyl-gamma-D-glutamyl-meso-2,6-diaminopimelate + D-Alanyl-D-alanine => UDP-N-acetylmuramoyl-L-alanyl-D-glutamyl-6-carboxy-L-lysyl-D-alanyl-D-alanine. ATP + UDP-N-acetylmuramoyl-L-alanyl-gamma-D-glutamyl-meso-2,6-diaminopimelate + D-Alanyl-D-alanine <=> ADP + Orthophosphate + UDP-N-acetylmuramoyl-L-alanyl-D-glutamyl-6-carboxy-L-lysyl-D-alanyl-D-alanine (R04617, EC 6.3.2.10). Catalysed by UDP-N-acetylmuramoyl-tripeptide--D-alanyl-D-alanine ligase: murF.
UDP-N-acetylmuramoyl-L-alanyl-D-glutamyl-6-carboxy-L-lysyl-D-alanyl-D-alanine + di-trans,poly-cis-Undecaprenyl phosphate => Undecaprenyl-diphospho-N-acetylmuramoyl-L-alanyl-D-glutamyl-meso-2,6-diaminopimeloyl-D-alanyl-D-alanine. UDP-N-acetylmuramoyl-L-alanyl-D-glutamyl-6-carboxy-L-lysyl-D-alanyl-D-alanine + di-trans,poly-cis-Undecaprenyl phosphate <=> UMP + Undecaprenyl-diphospho-N-acetylmuramoyl-L-alanyl-D-glutamyl-meso-2,6-diaminopimeloyl-D-alanyl-D-alanine (R05630, EC 2.7.8.13). Catalysed by phospho-N-acetylmuramoyl-pentapeptide-transferase: mraY.
Undecaprenyl-diphospho-N-acetylmuramoyl-L-alanyl-D-glutamyl-meso-2,6-diaminopimeloyl-D-alanyl-D-alanine => Undecaprenyl-diphospho-N-acetylmuramoyl-(N-acetylglucosamine)-L-alanyl-D-glutamyl-meso-2,6-diaminopimeloyl-D-alanyl-D-alanine. Undecaprenyl-diphospho-N-acetylmuramoyl-L-alanyl-D-glutamyl-meso-2,6-diaminopimeloyl-D-alanyl-D-alanine + UDP-N-acetyl-alpha-D-glucosamine <=> Undecaprenyl-diphospho-N-acetylmuramoyl-(N-acetylglucosamine)-L-alanyl-D-glutamyl-meso-2,6-diaminopimeloyl-D-alanyl-D-alanine + UDP (R05032, EC 2.4.1.227). Catalysed by UDP-N-acetylglucosamine--N-acetylmuramyl-(pentapeptide) pyrophosphoryl-undecaprenol N-acetylglucosamine transferase: murG.
UDP-N-acetyl-3-(1-carboxyvinyl)-D-glucosamine => UDP-N-acetylmuramate. UDP-N-acetylmuramate + NADP+ <=> UDP-N-acetyl-3-(1-carboxyvinyl)-D-glucosamine + NADPH + H+ (R03192, EC 1.3.1.98). Catalysed by UDP-N-acetylmuramate dehydrogenase: murB.
D-Alanine <=> D-Alanyl-D-alanine. ATP + 2 D-Alanine <=> ADP + Orthophosphate + D-Alanyl-D-alanine (R01150, EC 6.3.2.4). Catalysed by D-alanine-D-alanine ligase: M0C34_10815, M0C34_17140.
trans,trans-Farnesyl diphosphate => di-trans,poly-cis-Undecaprenyl diphosphate. trans,trans-Farnesyl diphosphate + 8 Isopentenyl diphosphate <=> di-trans,poly-cis-Undecaprenyl diphosphate + 8 Diphosphate (R06447, EC 2.5.1.31). Catalysed by undecaprenyl diphosphate synthase: M0C34_12940.
di-trans,poly-cis-Undecaprenyl diphosphate => di-trans,poly-cis-Undecaprenyl phosphate. di-trans,poly-cis-Undecaprenyl diphosphate + H2O <=> di-trans,poly-cis-Undecaprenyl phosphate + Orthophosphate (R05627, EC 3.6.1.27). Catalysed by undecaprenyl-diphosphatase: M0C34_03610; undecaprenyl-diphosphatase: M0C34_17540.

## Other genes on the map
mtgA (M0C34_15675): monofunctional biosynthetic peptidoglycan transglycosylase [K03814; EC 2.4.99.28]
M0C34_02405: PBP1A family penicillin-binding protein [K05366; EC 2.4.99.28, 3.4.16.4]
mrcB (M0C34_02945): penicillin-binding protein 1B [K05365; EC 2.4.99.28, 3.4.16.4]
ftsW (M0C34_17155): cell division protein FtsW [K03588; EC 2.4.99.28]
rodA (M0C34_06380): rod shape-determining protein RodA [K05837; EC 2.4.99.28]
mrdA (M0C34_06385): penicillin-binding protein 2 [K05515; EC 3.4.16.4]
M0C34_17180: penicillin-binding transpeptidase domain-containing protein [K03587; EC 3.4.16.4]
M0C34_06365: serine hydrolase [K07258; EC 3.4.16.4]
dacB (M0C34_11065): D-alanyl-D-alanine carboxypeptidase/D-alanyl-D-alanine-endopeptidase [K07259; EC 3.4.16.4, 3.4.21.-]

This pathway is Peptidoglycan biosynthesis - Agarivorans sediminis.
KEGG pathway agz00550
Class: Metabolism > Glycan biosynthesis and metabolism

Peptidoglycan is a macromolecule made of long aminosugar strands cross-linked by short peptides. It forms the cell wall in bacteria surrounding the cytoplasmic membrane. The glycan strands are typically comprised of repeating N-acetylglucosamine (GlcNAc) and N-acetylmuramic acid (MurNAc) disaccharides. Each MurNAc is linked to a peptide of three to five amino acid residues. Disaccharide subunits are first assembled on the cytoplasmic side of the bacterial membrane on a polyisoprenoid anchor (lipid I and II). Polymerization of disaccharide subunits by transglycosylases and cross-linking of glycan strands by transpeptidases occur on the other side of the membrane. Bacterial cell wall biosynthesis inhibitors form a major class of antibiotics.
